# Protein biosynthesis > ribosome biogenesis > large ribosomal subunit (LSU) > LSU processome > pre-60S ribosomal subunit nuclear assembly > assembly factor (RID3)

Organism: Trifolium pratense
Source: MapMan bin assignment (PLAZA 5.0)

Genes assigned to this bin (3):
- TPR.G22366
- TPR.G23391
- TPR.G40412

Identifier: 17.1.2.2.1.13
Parent bin: Protein biosynthesis > ribosome biogenesis > large ribosomal subunit (LSU) > LSU processome > pre-60S ribosomal subunit nuclear assembly
